Pathway: Taurine and hypotaurine metabolism - Mycolicibacterium mucogenicum
KEGG pathway mmuc00430
Organism: Mycolicibacterium mucogenicum (Prokaryotes > Bacteria > Actinomycetota > Mycolicibacterium)
Projected from a reference pathway through KEGG orthologs, so not all of it need apply to this organism.
Only part of this genome's gene assignments is listed here.
Class: Metabolism > Metabolism of other amino acids

[Phosphate acetyltransferase-acetate kinase pathway, acetyl-CoA => acetate (module M00579, complete in this genome)]
1. Acetyl-CoA <=> Acetyl phosphate. Acetyl-CoA + Orthophosphate <=> CoA + Acetyl phosphate (R00230, EC 2.3.1.8). Catalysed by phosphate acetyltransferase: pta (C1S78_024770).
2. Acetyl phosphate <=> Acetate. ATP + Acetate <=> ADP + Acetyl phosphate (R00315, EC 2.7.2.1). Catalysed by acetate kinase: C1S78_024765.

[Further reactions]
L-Cysteate => Taurine. L-Cysteate <=> Taurine + CO2 (R01682, EC 4.1.1.15). Catalysed by glutamate decarboxylase: C1S78_022245.
2-Oxoglutarate + Taurine => L-Glutamate + Sulfoacetaldehyde. Taurine + 2-Oxoglutarate <=> Sulfoacetaldehyde + L-Glutamate (R01684, EC 2.6.1.55). Catalysed by taurine---2-oxoglutarate transaminase: C1S78_023850.
L-Glutamate => 2-Oxoglutarate. L-Glutamate + NAD+ + H2O <=> 2-Oxoglutarate + Ammonia + NADH + H+ (R00243, EC 1.4.1.2). Catalysed by glutamate dehydrogenase: C1S78_007790, C1S78_010330.
L-Alanine <=> Pyruvate. L-Alanine + NAD+ + H2O <=> Pyruvate + Ammonia + NADH + H+ (R00396, EC 1.4.1.1). Catalysed by alanine dehydrogenase: ald (C1S78_011795).
3-Sulfino-L-alanine => Hypotaurine. 3-Sulfino-L-alanine <=> Hypotaurine + CO2 (R02466, EC 4.1.1.15). Catalysed by glutamate decarboxylase: C1S78_022245.

[Modules complete in this genome]
Phosphate acetyltransferase-acetate kinase pathway, acetyl-CoA => acetate (M00579)
